Organism: Rattus norvegicus (translated from human by orthology)
Evidence: text mining, prediction, high-throughput screens or automatic expansion of pathway diagrams; not curated as such by hand

Text-mined or predicted regulation:
1. Fyn acts on [this gene product] [NetworKIN; PMID 17570479]
2. Insr acts on [this gene product] [NetworKIN; PMID 17570479]
3. Sp1 (Transcription factor Sp1) induces transcription of [this gene product] [ExTRI; PMID 24669866, 2674689, 7553870, 9060426]
4. Tbp induces transcription of [this gene product] [ExTRI; PMID 16330756, 8218418, 8648740, 9199313]
5. Nfia induces transcription of [this gene product] [ExTRI; PMID 24669866, 3561411]
6. Tp53 (Cellular tumor antigen p53) induces transcription of [this gene product] [ARACNe-GTEx, ExTRI, RegNetwork, TRED, DoRothEA confidence D; PMID 16264274, 8418500]
7. A0A8I5ZY95 induces transcription of [this gene product] [ExTRI, RegNetwork, TRED, DoRothEA confidence D; PMID 8195231]
8. A6IS54 induces transcription of [this gene product] [ExTRI; PMID 12805380]
9. A6K6Z2 induces transcription of [this gene product] [ExTRI; PMID 18644837]
10. Cebpb (CCAAT/enhancer-binding protein beta) induces transcription of [this gene product] [ExTRI; PMID 9880553]
11. Ddit3 induces transcription of [this gene product] [ExTRI; PMID 10472808]
12. Egr1 induces transcription of [this gene product] [ExTRI, PAZAR, DoRothEA confidence D; PMID 12915945]
13. Eno1-ps1 induces transcription of [this gene product] [ExTRI; PMID 15794924]
14. Eno1-ps20 induces transcription of [this gene product] [ExTRI; PMID 15794924]
15. Esr1 regulates transcription of [this gene product] [HTRIdb, PAZAR, DoRothEA confidence D; PMID 18414489]
16. Gli2 induces transcription of [this gene product] [TFactS, DoRothEA confidence D; PMID 14691458]
17. Gtf3a induces transcription of [this gene product] [ExTRI; PMID 9060426]
18. Irf1 induces transcription of [this gene product] [ExTRI; PMID 23419754]
19. Kat5 induces transcription of [this gene product] [ExTRI; PMID 24639513]
20. Nfat5 (Nuclear factor of activated T-cells 5) induces transcription of [this gene product] [ExTRI; PMID 22322648]
21. Nr5a1 (Steroidogenic factor 1) induces transcription of [this gene product] [ExTRI; PMID 11976953]
22. Tcf3 induces transcription of [this gene product] [ExTRI; PMID 9632777]
23. Tef (Thyrotroph embryonic factor) induces transcription of [this gene product] [ExTRI; PMID 21078672]
24. Tfam (Transcription factor A, mitochondrial) induces transcription of [this gene product] [ExTRI; PMID 24607487]
25. Tp63 (Tumor protein 63) induces transcription of [this gene product] [ExTRI; PMID 15705872]
26. Wt1 induces transcription of [this gene product] [ExTRI; PMID 9553041]
27. Ybx3 induces transcription of [this gene product] [ExTRI; PMID 16407410]
28. Transcription factors without a cited paper, each regulates transcription of [this gene product]: A0A8I5ZMQ8, E2f4 [ARACNe-GTEx, PAZAR, DoRothEA confidence D]; A0A8I5ZPH2, A6JXS1, A6KIC0, Tgif2, Zfx [ReMap, DoRothEA confidence D]; A6HJD2, A6IXY6, Taf1 [ENCODE-proximal]; A6JMJ5 [ENCODE-proximal, HOCOMOCO, JASPAR, ReMap, DoRothEA confidence C]; Ets1, Fos, Foxa1, Foxp1, Gata2, Gata3, Hnf4a, Mitf, Tfap2c [PAZAR, DoRothEA confidence D]

Target: Hspa4
Identifier: F1LRV4